Pathway: Aminoacyl-tRNA biosynthesis - Clupea harengus (Atlantic herring)
KEGG pathway char00970
Organism: Clupea harengus (Atlantic herring) (Eukaryotes > Animals > Fishes > other Teleostei)
Derived from the reference map by orthology, which does not show that the pathway is active here.
Class: Genetic Information Processing > Translation

## Reactions
  L-Tyrosine => L-Tyrosyl-tRNA(Tyr). ATP + L-Tyrosine + tRNA(Tyr) <=> AMP + Diphosphate + L-Tyrosyl-tRNA(Tyr) (R02918, EC 6.1.1.1). Catalysed by tyrosyl-tRNA synthetase: yars1 (105893771), yars2 (105913427).
  L-Alanine => L-Alanyl-tRNA. ATP + L-Alanine + tRNA(Ala) <=> AMP + Diphosphate + L-Alanyl-tRNA (R03038, EC 6.1.1.7). Catalysed by alanyl-tRNA synthetase: aars1 (105892515).
  L-Arginine => L-Arginyl-tRNA(Arg). ATP + L-Arginine + tRNA(Arg) <=> AMP + Diphosphate + L-Arginyl-tRNA(Arg) (R03646, EC 6.1.1.19). Catalysed by arginyl-tRNA synthetase: rars1 (105892112), rars2 (105901569).
  L-Asparagine => L-Asparaginyl-tRNA(Asn). ATP + L-Asparagine + tRNA(Asn) <=> AMP + Diphosphate + L-Asparaginyl-tRNA(Asn) (R03648, EC 6.1.1.22). Catalysed by asparaginyl-tRNA synthetase: nars1 (105893847), nars2 (105903215), 105905856.
  L-Asparaginyl-tRNA(Asn) => L-Aspartyl-tRNA(Asn). L-Asparaginyl-tRNA(Asn) + L-Glutamate + Orthophosphate + ADP <=> L-Aspartyl-tRNA(Asn) + L-Glutamine + ATP + H2O (R04212, EC 6.3.5.6). Catalysed by aspartyl-tRNA(Asn)/glutamyl-tRNA(Gln) amidotransferase subunit A: qrsl1 (105901319); aspartyl-tRNA(Asn)/glutamyl-tRNA(Gln) amidotransferase subunit B: gatb (105903941); aspartyl-tRNA(Asn)/glutamyl-tRNA(Gln) amidotransferase subunit C: gatc (105896801).
  L-Cysteine => L-Cysteinyl-tRNA(Cys). ATP + L-Cysteine + tRNA(Cys) <=> AMP + Diphosphate + L-Cysteinyl-tRNA(Cys) (R03650, EC 6.1.1.16). Catalysed by cysteinyl-tRNA synthetase: cars2 (105896542), cars1 (105906554).
  L-Glutamine => Glutaminyl-tRNA. ATP + L-Glutamine + tRNA(Gln) <=> AMP + Diphosphate + Glutaminyl-tRNA (R03652, EC 6.1.1.18). Catalysed by glutaminyl-tRNA synthetase: qars1 (105899044).
  Glutaminyl-tRNA => L-Glutamyl-tRNA(Gln). Glutaminyl-tRNA + L-Glutamate + Orthophosphate + ADP <=> L-Glutamyl-tRNA(Gln) + L-Glutamine + ATP + H2O (R03905, EC 6.3.5.7). Catalysed by aspartyl-tRNA(Asn)/glutamyl-tRNA(Gln) amidotransferase subunit A: qrsl1; aspartyl-tRNA(Asn)/glutamyl-tRNA(Gln) amidotransferase subunit B: gatb; aspartyl-tRNA(Asn)/glutamyl-tRNA(Gln) amidotransferase subunit C: gatc.
  Glycine => Glycyl-tRNA(Gly). ATP + Glycine + tRNA(Gly) <=> AMP + Diphosphate + Glycyl-tRNA(Gly) (R03654, EC 6.1.1.14). Catalysed by glycyl-tRNA synthetase: gars1 (105890263).
  L-Histidine => L-Histidyl-tRNA(His). ATP + L-Histidine + tRNA(His) <=> AMP + Diphosphate + L-Histidyl-tRNA(His) (R03655, EC 6.1.1.21). Catalysed by histidyl-tRNA synthetase: hars (105904247).
  L-Isoleucine => L-Isoleucyl-tRNA(Ile). ATP + L-Isoleucine + tRNA(Ile) <=> AMP + Diphosphate + L-Isoleucyl-tRNA(Ile) (R03656, EC 6.1.1.5). Catalysed by isoleucyl-tRNA synthetase: iars1 (105893516), iars2 (105901318).
  L-Leucine => L-Leucyl-tRNA. ATP + L-Leucine + tRNA(Leu) <=> AMP + Diphosphate + L-Leucyl-tRNA (R03657, EC 6.1.1.4). Catalysed by leucyl-tRNA synthetase: lars2 (105901715), lars1b (105909190).
  L-Lysine => L-Lysyl-tRNA. ATP + L-Lysine + tRNA(Lys) <=> AMP + Diphosphate + L-Lysyl-tRNA (R03658, EC 6.1.1.6). Catalysed by lysyl-tRNA synthetase, class II: kars1 (105891116).
  L-Methionine => L-Methionyl-tRNA. ATP + L-Methionine + tRNA(Met) <=> AMP + Diphosphate + L-Methionyl-tRNA (R03659, EC 6.1.1.10). Catalysed by methionyl-tRNA synthetase: mars1 (105912279), mars2 (122132137).
  L-Methionyl-tRNA + 10-Formyltetrahydrofolate <=> Tetrahydrofolate + N-Formylmethionyl-tRNA (R03940, EC 2.1.2.9). Catalysed by methionyl-tRNA formyltransferase: mtfmt (105893064).
  L-Phenylalanine => L-Phenylalanyl-tRNA(Phe). ATP + L-Phenylalanine + tRNA(Phe) <=> AMP + Diphosphate + L-Phenylalanyl-tRNA(Phe) (R03660, EC 6.1.1.20). Catalysed by phenylalanyl-tRNA synthetase alpha chain: fars2 (105890831), farsa (105898753); phenylalanyl-tRNA synthetase beta chain: farsb (105890589).
  L-Proline => L-Prolyl-tRNA(Pro). ATP + L-Proline + tRNA(Pro) <=> AMP + Diphosphate + L-Prolyl-tRNA(Pro) (R03661, EC 6.1.1.15). Catalysed by prolyl-tRNA synthetase: pars2 (105893712); bifunctional glutamyl/prolyl-tRNA synthetase: eprs1 (105896626).
  L-Serine => L-Seryl-tRNA(Ser). ATP + L-Serine + tRNA(Ser) <=> AMP + Diphosphate + L-Seryl-tRNA(Ser) (R03662, EC 6.1.1.11). Catalysed by seryl-tRNA synthetase: sars2 (105900717), sars1 (105903268).
  L-Threonine => L-Threonyl-tRNA(Thr). ATP + L-Threonine + tRNA(Thr) <=> AMP + Diphosphate + L-Threonyl-tRNA(Thr) (R03663, EC 6.1.1.3). Catalysed by threonyl-tRNA synthetase: tars3 (105888628), tars1 (105901229), tars2 (105912999).
  L-Tryptophan => L-Tryptophanyl-tRNA(Trp). ATP + L-Tryptophan + tRNA(Trp) <=> AMP + Diphosphate + L-Tryptophanyl-tRNA(Trp) (R03664, EC 6.1.1.2). Catalysed by tryptophanyl-tRNA synthetase: wars1 (105908339), wars2 (105913234).
  L-Aspartate => L-Aspartyl-tRNA(Asp). tRNA(Asp) + L-Aspartate + ATP <=> L-Aspartyl-tRNA(Asp) + Diphosphate + AMP (R05577, EC 6.1.1.12). Catalysed by aspartyl-tRNA synthetase: dars2 (105898714); aspartyl-tRNA synthetase: dars1 (105902681).
  L-Glutamate => L-Glutamyl-tRNA(Glu). tRNA(Glu) + L-Glutamate + ATP <=> L-Glutamyl-tRNA(Glu) + Diphosphate + AMP (R05578, EC 6.1.1.17). Catalysed by glutamyl-tRNA synthetase: ears2 (105895791); bifunctional glutamyl/prolyl-tRNA synthetase: eprs1.
  L-Serine => L-Seryl-tRNA(Sec). ATP + L-Serine + tRNA(Sec) <=> AMP + Diphosphate + L-Seryl-tRNA(Sec) (R08218, EC 6.1.1.11). Catalysed by seryl-tRNA synthetase: sars2, sars1.
  L-Seryl-tRNA(Sec) => O-Phosphoseryl-tRNA(Sec). L-Seryl-tRNA(Sec) + ATP <=> O-Phosphoseryl-tRNA(Sec) + ADP (R08223, EC 2.7.1.164). Catalysed by O-phosphoseryl-tRNA(Sec) kinase: pstk (105905408).
  O-Phosphoseryl-tRNA(Sec) => L-Selenocysteinyl-tRNA(Sec). O-Phosphoseryl-tRNA(Sec) + Selenophosphoric acid + H2O <=> L-Selenocysteinyl-tRNA(Sec) + 2 Orthophosphate (R08224, EC 2.9.1.2). Catalysed by O-phospho-L-seryl-tRNASec:L-selenocysteinyl-tRNA synthase: sepsecs (105908825).

## Other genes on the map
  KEG55_t09 (64987611): tRNA Asn [K14220]
  KEG55_t13 (64987614): tRNA Asp [K14221]
  KEG55_t10 (64987612): tRNA Cys [K14222]
  KEG55_t05 (64987608): tRNA Gln [K14223]
  KEG55_t20 (64987603): tRNA Glu [K14224]
  KEG55_t17 (64987602): tRNA His [K14226]
  KEG55_t04 (64987599): tRNA Ile [K14227]
  KEG55_t01 (64987618): tRNA Phe [K14231]
  KEG55_t22 (64987617): tRNA Pro [K14232]
  KEG55_t07 (64987600): tRNA Trp [K14235]
  KEG55_t11 (64987613): tRNA Tyr [K14236]
